Idh3b
Organism: Mus musculus (translated from human by orthology)
Identifier: Q91VA7

Regulation collected from pathway and interaction resources:
Myc (Myc proto-oncogene protein) activates Idh3b [SPIKE; PMID 17093053]
Binding partners, no direction known: Atxn2 [HPRD, SPIKE; PMID 16713569]; Idh3a [HINT, HPRD, SPIKE; PMID 31515270, 33349631, 33961781, 36375638, 10601238, 16713569]; Idh3g [HINT, HPRD, SPIKE; PMID 33349631, 33961781, 36375638, 10677231, 16713569]; Prmt1 [HPRD, SPIKE; PMID 16169070, 17145710]; Rab35 [HPRD, SPIKE; PMID 16169070, 16713569]